Organism: Buceros rhinoceros silvestris. Proteins placed by automatic annotation (unreviewed entries).

Member: N-acylneuraminate cytidylyltransferase (EC 2.7.7.43). Genes: N320_11287 (A0A091GKQ5)
  an N-acylneuraminate + CTP = a CMP-N-acyl-beta-neuraminate + diphosphate [RHEA:11344]

Pathway: N-acetylneuraminate metabolism (amino-sugar metabolism) in Buceros rhinoceros silvestris.
